Porphyrin metabolism - Leucobacter viscericola
KEGG pathway lvi00860
Organism: Leucobacter viscericola (Prokaryotes > Bacteria > Actinomycetota > Leucobacter)
The steps and any description are KEGG's general ones. This genome's genes are matched to them by orthology.
Class: Metabolism > Metabolism of cofactors and vitamins

Porphyrins are a group of chemical compounds with the backbone ring structure consisting of four linked pyrrole units. Metal complexes of porphyrins, as well as those of corrinoids with the one-carbon shorter ring structure, play important biological roles. They include iron-containing heme, magnesium-containing chlorophyll, nickel-containing coenzyme F430 and cobalt-containing cobamide (such as vitamin B12 coenzyme) as shown in this map.

Heme biosynthesis, plants and bacteria, glutamate => heme (module M00121, partly present):
Step 1: L-Glutamate => L-Glutamyl-tRNA(Glu). tRNA(Glu) + L-Glutamate + ATP <=> L-Glutamyl-tRNA(Glu) + Diphosphate + AMP (R05578, EC 6.1.1.17). Catalysed by glutamyl-tRNA synthetase: G7068_00320, G7068_15195.
Step 2: L-Glutamyl-tRNA(Glu) => (S)-4-Amino-5-oxopentanoate. L-Glutamyl-tRNA(Glu) + NADPH + H+ <=> (S)-4-Amino-5-oxopentanoate + tRNA(Glu) + NADP+ (R04109, EC 1.2.1.70). Catalysed by glutamyl-tRNA reductase: G7068_09520.
Step 3: (S)-4-Amino-5-oxopentanoate => 5-Aminolevulinate. 5-Aminolevulinate <=> (S)-4-Amino-5-oxopentanoate (R02272, EC 5.4.3.8). Catalysed by glutamate-1-semialdehyde 2,1-aminomutase: G7068_09560.
Step 4: 5-Aminolevulinate => Porphobilinogen. 2 5-Aminolevulinate <=> Porphobilinogen + 2 H2O (R00036, EC 4.2.1.24). Catalysed by porphobilinogen synthase: hemB (G7068_09555).
Step 5: Porphobilinogen => Hydroxymethylbilane. 4 Porphobilinogen + H2O <=> Hydroxymethylbilane + 4 Ammonia (R00084, EC 2.5.1.61). Catalysed by hydroxymethylbilane synthase: hemC (G7068_09545).
Step 6: Hydroxymethylbilane => Uroporphyrinogen III. Hydroxymethylbilane <=> Uroporphyrinogen III + H2O (R03165, EC 4.2.1.75). Catalysed by uroporphyrinogen-III synthase: G7068_08215, G7068_09550.
Step 7: Uroporphyrinogen III => Coproporphyrinogen III. Uroporphyrinogen III <=> Coproporphyrinogen III + 4 CO2 (R03197, EC 4.1.1.37). Catalysed by uroporphyrinogen decarboxylase: hemE (G7068_09525).
Step 8: Coproporphyrinogen III => Protoporphyrinogen IX. Reaction R03220 or R06895. No gene is listed for this step.
Step 9: Protoporphyrinogen IX => Protoporphyrin. Protoporphyrinogen IX + 3 Oxygen <=> Protoporphyrin + 3 Hydrogen peroxide (R03222, EC 1.3.3.4). Catalysed by protoporphyrinogen/coproporphyrinogen III oxidase: G7068_09530.
Step 10: Protoporphyrin => Heme. Protoporphyrin + Fe2+ <=> Heme + 2 H+ (R00310, EC 4.98.1.1). Catalysed by protoporphyrin/coproporphyrin ferrochelatase: G7068_09540.

Heme biosynthesis, bacteria, glutamyl-tRNA => coproporphyrin III => heme (module M00926, partly present):
Step 1: L-Glutamyl-tRNA(Glu) => (S)-4-Amino-5-oxopentanoate. Reaction R04109 (G7068_09520), as in step 2 of module M00121.
Step 2: (S)-4-Amino-5-oxopentanoate => 5-Aminolevulinate. Reaction R02272 (G7068_09560), as in step 3 of module M00121.
Step 3: 5-Aminolevulinate => Porphobilinogen. Reaction R00036 (hemB), as in step 4 of module M00121.
Step 4: Porphobilinogen => Hydroxymethylbilane. Reaction R00084 (hemC), as in step 5 of module M00121.
Step 5: Hydroxymethylbilane => Uroporphyrinogen III. Reaction R03165 (G7068_08215, G7068_09550), as in step 6 of module M00121.
Step 6: Uroporphyrinogen III => Coproporphyrinogen III. Reaction R03197 (hemE), as in step 7 of module M00121.
Step 7: Coproporphyrinogen III => Coproporphyrin III. Coproporphyrinogen III + 3 Oxygen <=> Coproporphyrin III + 3 Hydrogen peroxide (R04178, EC 1.3.3.15). Catalysed by protoporphyrinogen/coproporphyrinogen III oxidase: G7068_09530.
Step 8: Coproporphyrin III => Fe-coproporphyrin III. Fe-coproporphyrin III + 2 H+ <=> Coproporphyrin III + Fe2+ (R11329, EC 4.99.1.9). Catalysed by protoporphyrin/coproporphyrin ferrochelatase: G7068_09540.
Step 9: Fe-coproporphyrin III => Heme. Reaction R11522. No gene is listed for this step.

Further reactions:
  Uroporphyrinogen I => Coproporphyrinogen I. Uroporphyrinogen I <=> Coproporphyrinogen I + 4 CO2 (R04972, EC 4.1.1.37). Catalysed by uroporphyrinogen decarboxylase: hemE.
  Heme => Heme O. Heme + H2O + trans,trans-Farnesyl diphosphate <=> Heme O + Diphosphate (R07411, EC 2.5.1.141). Catalysed by heme o synthase: G7068_00775.
  Heme O => Heme A. Heme O + H2O + 2 Acceptor <=> Heme A + 2 Reduced acceptor (R07412, EC 1.17.99.9). Catalysed by heme a synthase: G7068_00765.
  Heme => Biliverdin + Fe2+. Heme + 6 Reduced ferredoxin + 3 Oxygen + 6 H+ <=> Biliverdin + Fe2+ + CO + 6 Oxidized ferredoxin + 3 H2O (R11579, EC 1.14.15.20). Catalysed by heme oxygenase (biliverdin-producing, ferredoxin): G7068_11035.
